# Protein biosynthesis > ribosome biogenesis > large ribosomal subunit (LSU) > LSU processome > 60S ribosomal subunit cytoplasmic maturation > maturation factor (REIL)

Organism: Manihot esculenta
Source: MapMan bin assignment (MapMan store resource 540)

Genes assigned to this bin (2):
- LOC110611107 (cytoplasmic 60S subunit biogenesis factor REI1 homolog 1)
- manes.16g136200

Identifier: 17.1.2.2.3.2
Parent bin: Protein biosynthesis > ribosome biogenesis > large ribosomal subunit (LSU) > LSU processome > 60S ribosomal subunit cytoplasmic maturation
